# Sulfur metabolism - Erwinia pyri
KEGG pathway epi00920
Organism: Erwinia pyri (Prokaryotes > Bacteria > Enterobacteria > Erwinia)
Genes are placed on KEGG's reference pathway by orthology. The organism may not use every step.
Class: Metabolism > Energy metabolism

Sulfur is an essential element for life and the metabolism of organic sulfur compounds plays an important role in the global sulfur cycle. Sulfur occurs in various oxidation states ranging from +6 in sulfate to -2 in sulfide (H2S). Sulfate reduction can occur in both an energy consuming assimilatory pathway and an energy producing dissimilatory pathway. The assimilatory pathway, which is found in a wide range of organisms, produces reduced sulfur compounds for the biosynthesis of S-containing amino acids and does not lead to direct excretion of sulfide. In the dissimilatory pathway, which is restricted to obligatory anaerobic bacterial and archaeal lineages, sulfate (or sulfur) is the terminal electron acceptor of the respiratory chain producing large quantities of inorganic sulfide. Both pathways start from the activation of sulfate by reaction with ATP to form adenylyl sulfate (APS). In the assimilatory pathway APS is converted to 3'-phosphoadenylyl sulfate (PAPS) and then reduced to sulfite, and sulfite is further reduced to sulfide by the assimilatory sulfite reductase. In the dissimilatory pathway APS is directly reduced to sulfite, and sulfite is further reduced to sulfide by the dissimilatory sulfite reductase. The capacity for oxidation of sulfur is quite widespread among bacteria and archaea, comprising phototrophs and chemolithoautotrophs. The SOX (sulfur-oxidation) system is a well-known sulfur oxidation pathway and is found in both photosynthetic and non-photosynthetic sulfur-oxidizing bacteria. Green sulfur bacteria and purple sulfur bacteria carry out anoxygenic photosynthesis with reduced sulfur compounds such as sulfide and elemental sulfur, as well as thiosulfate (in some species with the SOX system), as the electron donor for photoautotrophic growth. In some chemolithoautotrophic sulfur oxidizers (such as Thiobacillus denitrificans), it has been suggested that dissimilatory sulfur reduction enzymes operate in the reverse direction, forming a sulfur oxidation pathway from sulfite to APS and then to sulfate.

Assimilatory sulfate reduction, sulfate => H2S (module M00176, complete in this genome):
1. Sulfate <=> Adenylyl sulfate. ATP + Sulfate <=> Diphosphate + Adenylyl sulfate (R00529, EC 2.7.7.4). Catalysed by sulfate adenylyltransferase subunit 1: cysN (Q3V30_04715); sulfate adenylyltransferase subunit 2: cysD (Q3V30_04710).
2. Adenylyl sulfate => 3'-Phosphoadenylyl sulfate. ATP + Adenylyl sulfate <=> ADP + 3'-Phosphoadenylyl sulfate (R00509, EC 2.7.1.25). Catalysed by adenylylsulfate kinase: cysC (Q3V30_04720).
3. 3'-Phosphoadenylyl sulfate => Sulfite. Thioredoxin + 3'-Phosphoadenylyl sulfate <=> Thioredoxin disulfide + Sulfite + Adenosine 3',5'-bisphosphate (R02021, EC 1.8.4.8). Catalysed by phosphoadenosine phosphosulfate reductase: Q3V30_04690.
4. Sulfite <=> Hydrogen sulfide. Hydrogen sulfide + 3 NADP+ + 3 H2O <=> Sulfite + 3 NADPH + 3 H+ (R00858, EC 1.8.1.2). Catalysed by sulfite reductase (NADPH) flavoprotein alpha-component: Q3V30_02480, cysJ (Q3V30_04680); sulfite reductase (NADPH) hemoprotein beta-component: cysI (Q3V30_04685).

Cysteine biosynthesis, serine => cysteine (module M00021, complete in this genome):
1. L-Serine => O-Acetyl-L-serine. L-Serine + Acetyl-CoA <=> O-Acetyl-L-serine + CoA (R00586, EC 2.3.1.30). Catalysed by serine O-acetyltransferase: cysE (Q3V30_20840).
2. O-Acetyl-L-serine + Hydrogen sulfide => L-Cysteine. O-Acetyl-L-serine + Hydrogen sulfide <=> L-Cysteine + Acetate (R00897, EC 2.5.1.47). Catalysed by cysteine synthase: Q3V30_04855.

Further reactions:
- 3'-Phosphoadenylyl sulfate => Adenylyl sulfate. 3'-Phosphoadenylyl sulfate + H2O <=> Adenylyl sulfate + Orthophosphate (R00508, EC 3.1.3.7). Catalysed by 3'(2'), 5'-bisphosphate nucleotidase: cysQ (Q3V30_18730).
- O-Succinyl-L-homoserine + Hydrogen sulfide => Succinate + L-Homocysteine. O-Succinyl-L-homoserine + Hydrogen sulfide <=> L-Homocysteine + Succinate (R01288, EC 2.5.1.48). Catalysed by cystathionine gamma-synthase: metB (Q3V30_20545).
- Thiosulfate => Sulfite. Thiosulfate + Cyanide ion <=> Sulfite + Thiocyanate (R01931, EC 2.8.1.1). Catalysed by thiosulfate/3-mercaptopyruvate sulfurtransferase: sseA (Q3V30_05610); thiosulfate sulfurtransferase: glpE (Q3V30_01645).
- L-Homoserine => O-Succinyl-L-homoserine. Succinyl-CoA + L-Homoserine <=> CoA + O-Succinyl-L-homoserine (R01777, EC 2.3.1.46). Catalysed by homoserine O-succinyltransferase/O-acetyltransferase: metA (Q3V30_19790).
- Taurine => Sulfite. Taurine + 2-Oxoglutarate + Oxygen <=> Sulfite + Aminoacetaldehyde + Succinate + CO2 (R05320, EC 1.14.11.17). Catalysed by taurine dioxygenase: tauD (Q3V30_01910).
- Alkanesulfonate => Sulfite. Alkanesulfonate + Reduced FMN + Oxygen <=> Aldehyde + FMN + Sulfite + H2O (R07210, EC 1.14.14.5). Catalysed by FMN reductase: ssuE (Q3V30_13905); alkanesulfonate monooxygenase: Q3V30_06160, ssuD (Q3V30_13915).
- Methanesulfonic acid => Sulfite. Methanesulfonic acid + Reduced FMN + Oxygen <=> FMN + Sulfite + H2O + Formaldehyde (R10206, EC 1.14.14.34, 1.14.14.5). Catalysed by FMN reductase: ssuE; alkanesulfonate monooxygenase: Q3V30_06160, ssuD.

Other genes on the map:
- Q3V30_06000: sulfate ABC transporter substrate-binding protein [K02048]
- Q3V30_20690: sulfate ABC transporter substrate-binding protein [K23163]
- cysT (Q3V30_06005): (GenBank) sulfate/thiosulfate ABC transporter permease CysT [K02046]
- cysW (Q3V30_06010): (GenBank) sulfate/thiosulfate ABC transporter permease CysW [K02047]
- cysA (Q3V30_06015): (GenBank) sulfate/thiosulfate ABC transporter ATP-binding protein CysA [K02045; EC 7.3.2.3]
- tauA (Q3V30_01895): (GenBank) taurine ABC transporter substrate-binding protein [K15551]
- tauC (Q3V30_01905): (GenBank) taurine ABC transporter permease TauC [K15552]
- tauB (Q3V30_01900): (GenBank) taurine ABC transporter ATP-binding subunit [K10831; EC 7.6.2.7]
- Q3V30_06155: ABC transporter substrate-binding protein [K15553]
- Q3V30_06165: aliphatic sulfonate ABC transporter substrate-binding protein [K15553]
- Q3V30_13910: sulfonate ABC transporter substrate-binding protein [K15553]
- ssuC (Q3V30_13920): (GenBank) aliphatic sulfonate ABC transporter permease SsuC [K15554]
- ssuB (Q3V30_13925): (GenBank) aliphatic sulfonates ABC transporter ATP-binding protein [K15555; EC 7.6.2.14]
- cysK (Q3V30_06055): (GenBank) cysteine synthase

Modules complete in this genome:
- Cysteine biosynthesis, serine => cysteine (M00021)
- Assimilatory sulfate reduction, sulfate => H2S (M00176)
